Organism: Candidatus Pristimantibacillus lignocellulolyticus, genome GCA_023639215.1 (Bacilli); 8 of 10 orthologous groups of one pathway present.

- ThrA, Homoserine dehydrogenase (COG0460; EC 1.1.1.3): NAG76_13780 (URN92912.1, 428 aa)
- MetA, Homoserine O-succinyltransferase (COG1897; EC 2.3.1.46): NAG76_00370 (URN94751.1, 305 aa)
- MetC, Cystathionine gamma-synthase (COG0626; EC 2.5.1.48): NAG76_00365 (URN94750.1, 388 aa)
- MET17, O-acetylhomoserine sulfhydrylase (COG2873; EC 2.5.1.49): NAG76_21465 (URN94358.1, 430 aa)
- MetE, Methionine synthase II (cobalamin-independent) (COG0620; EC 2.1.1.14): NAG76_09470 (URN96423.1, 385 aa), NAG76_12700 (URN92712.1, 764 aa), NAG76_20660 (URN94205.1, 372 aa)
- MetH1, Methionine synthase I (cobalamin-dependent), methyltransferase domain (COG0646; EC 2.1.1.13): NAG76_15715 (URN93270.1, 620 aa), NAG76_19255 (URN96887.1, 1126 aa)
- MetH2, Methionine synthase I, cobalamin-binding domain (COG1410; EC 2.1.1.13): NAG76_19255 (URN96887.1, 1126 aa)
- MetK, S-adenosylmethionine synthetase (COG0192; EC 2.5.1.6): NAG76_07585 (URN96080.1, 400 aa)
Not found in this genome: MET2 (COG2021), MetK2 (COG1812)

Pathway or system: Methionine biosynthesis.
